Organism: Calocera cornea HHB12733. Proteins placed by automatic annotation (unreviewed entries).

Sub-pathway: AMP from IMP
Step 1 of 2: adenylosuccinate synthase (EC 6.3.4.4). Genes: CALCODRAFT_524060 (A0A165FT60)
  IMP + L-aspartate + GTP = N(6)-(1,2-dicarboxyethyl)-AMP + GDP + phosphate + 2 H(+) [RHEA:15753]
Step 2 of 2: adenylosuccinate lyase (EC 4.3.2.2). Genes: CALCODRAFT_494423 (A0A165H6S3)
  N(6)-(1,2-dicarboxyethyl)-AMP = fumarate + AMP [RHEA:16853]
  (2S)-2-[5-amino-1-(5-phospho-beta-D-ribosyl)imidazole-4-carboxamido]succinate = 5-amino-1-(5-phospho-beta-D-ribosyl)imidazole-4-carboxamide + fumarate [RHEA:23920]

Pathway: AMP biosynthesis via de novo pathway (purine metabolism) in Calocera cornea HHB12733.
